XMP biosynthesis via de novo pathway in Halarchaeum rubridurum

Class: Purine metabolism. Proteins placed by automatic annotation (unreviewed entries).

Sub-pathway: XMP from IMP
Step 1 of 1: IMP dehydrogenase (EC 1.1.1.205). Genes: guaB (GCM10009017_22670, A0A830G3A0)
  IMP + NAD(+) + H2O = XMP + NADH + H(+) [RHEA:11708]
